# Fanconi anemia pathway - Pyxicephalus adspersus (African bullfrog)
KEGG pathway pads03460
Organism: Pyxicephalus adspersus (African bullfrog) (Eukaryotes > Animals > Amphibians > Anura)
The steps and any description are KEGG's general ones. This genome's genes are matched to them by orthology.
Only part of this genome's gene assignments is listed here.
Class: Genetic Information Processing > Replication and repair

[Interactions and regulation (reference wiring, genes placed by orthology)]
- The complex of ATRIP + ATR phosphorylates FANCG and FANCI.
- WDR48 inhibits FANCL.
- TELO2 activates ATR.
- ATR phosphorylates BRCA1.
- The complex of FANCG + FANCL + CENPX + FANCC + FANCE + FANCF ubiquitinates FANCI and 140336857 [FANCD2].
- 140336857 [FANCD2] activates FAN1.
- FAN1 activates the complex of MLH1 + PMS2.
- The complex of BLM + RMI1 + RMI2 + TOP3B/TOP3A binds RPA1/RPA3.
- PALB2 activates RAD51C.

[Genes]
- REV3L (140328877): DNA polymerase zeta [K02350; EC 2.7.7.7]
- TOP3B (140333757): DNA topoisomerase III [K03165; EC 5.6.2.1]
- TOP3A (140335073): DNA topoisomerase III [K03165; EC 5.6.2.1]
- POLH (140329649): DNA polymerase eta [K03509; EC 2.7.7.7]
- POLI (140334245): DNA polymerase iota [K03510; EC 2.7.7.7]
- POLK (140332769): DNA polymerase kappa [K03511; EC 2.7.7.7]
- REV1 (140332021): DNA repair protein REV1 [K03515; EC 2.7.7.-]
- RAD51 (140342222): DNA repair protein RAD51 [K04482]
- ATR (140329741): serine/threonine-protein kinase ATR [K06640; EC 2.7.11.1]
- RPA1 (140342895): replication factor A1 [K07466]
- MLH1 (140331261): DNA mismatch repair protein MLH1 [K08734]
- MUS81 (140337591): crossover junction endonuclease MUS81 [K08991; EC 3.1.22.-]
- SLX4 (140336006): structure-specific endonuclease subunit SLX4 (BTB/POZ domain-containing protein 12) [K10484]
- BRCA1 (140325912): breast cancer type 1 susceptibility protein [K10605; EC 2.3.2.27]
- FANCL (140329314): E3 ubiquitin-protein ligase FANCL [K10606; EC 2.3.2.27]
- RPA3 (140331695): replication factor A3 [K10740]
- ERCC4 (140335988): DNA excision repair protein ERCC-4 [K10848; EC 3.1.-.-]
- PMS2 (140335936): DNA mismatch repair protein PMS2 [K10858]
- RAD51C (140334234): RAD51-like protein 2 [K10870]
- FANCC (140333353): fanconi anemia group C protein [K10890]
- 140336857: fanconi anemia group D2 protein [K10891]
- FANCE (140338684): fanconi anemia group E protein [K10892]
- FANCF (140343399): fanconi anemia group F protein [K10893]
- FANCG (140333598): fanconi anemia group G protein [K10894]
- FANCI (140322581): fanconi anemia group I protein [K10895]
- PALB2 (140335147): partner and localizer of BRCA2 [K10897]
- BLM (140324538): bloom syndrome protein [K10901; EC 5.6.2.4]
- ATRIP (140337269): ATR interacting protein [K10905]
- RMI1 (140325957): RecQ-mediated genome instability protein 1 [K10990]
- TELO2 (140335209): telomere length regulation protein [K11137]
- CENPX (140325519): centromere protein X [K15360]
- WDR48 (140332094): WD repeat-containing protein 48 [K15361]
- FAN1 (140324414): fanconi-associated nuclease 1 [K15363; EC 3.1.21.-, 3.1.4.1]
- RMI2 (140334621): RecQ-mediated genome instability protein 2 [K15365]
- POLN (140327504): DNA polymerase nu [K16618; EC 2.7.7.7]
